Organism: Glycine max
Source: MapMan bin assignment (PLAZA 5.0)

Genes assigned to this bin (28):
- Glyma.16G204400
- LOC100776862 (AT-hook motif nuclear-localized protein 6)
- LOC100777213 (AT-hook motif nuclear-localized protein 1)
- LOC100779227 (AT-hook motif nuclear-localized protein 1)
- LOC100783475 (AT-hook motif nuclear-localized protein 9)
- LOC100788026 (AT-hook motif nuclear-localized protein 8)
- LOC100789179 (AT-hook motif nuclear-localized protein 6)
- LOC100789687 (AT-hook motif nuclear-localized protein 8)
- LOC100789717 (AT-hook motif nuclear-localized protein 13)
- LOC100790569 (AT-hook motif nuclear-localized protein 5)
- LOC100791563 (AT-hook motif nuclear-localized protein 7)
- LOC100793726 (uncharacterized LOC100793726)
- LOC100794202 (AT-hook motif nuclear-localized protein 1)
- LOC100795781 (AT-hook motif nuclear-localized protein 5)
- LOC100796830 (uncharacterized LOC100796830)
- LOC100798706 (AT-hook motif nuclear-localized protein 5)
- LOC100799791 (AT-hook motif nuclear-localized protein 9)
- LOC100801730 (AT-hook motif nuclear-localized protein 1)
- LOC100802542 (AT-hook motif nuclear-localized protein 9)
- LOC100806173 (AT-hook motif nuclear-localized protein 10)
- LOC100808432 (AT-hook motif nuclear-localized protein 10)
- LOC100809675 (AT-hook motif nuclear-localized protein 14)
- LOC100812673 (AT-hook motif nuclear-localized protein 1)
- LOC100813888 (AT-hook motif nuclear-localized protein 5)
- LOC100814615 (uncharacterized LOC100814615)
- LOC100816781 (AT-hook motif nuclear-localized protein 14)
- LOC102660361 (AT-hook motif nuclear-localized protein 11)
- LOC102667678 (AT-hook motif nuclear-localized protein 6)

MapMan bin: RNA biosynthesis > transcriptional regulation > AHL transcription factor superfamily > clade-B transcription factor (AHL)
Identifier: 15.5.8.2
Parent bin: RNA biosynthesis > transcriptional regulation > AHL transcription factor superfamily
